Glycolysis in Metapseudomonas resinovorans NBRC 106553

Class: Carbohydrate degradation. Proteins placed by automatic annotation (unreviewed entries).

Sub-pathway: D-glyceraldehyde 3-phosphate and glycerone phosphate from D-glucose
Step 2 of 4: glucose-6-phosphate isomerase (EC 5.3.1.9). Genes: pgi (PCA10_48920, S6BNK6)
  alpha-D-glucose 6-phosphate = beta-D-fructose 6-phosphate [RHEA:11816]
Step 4 of 4: fructose-bisphosphate aldolase (EC 4.1.2.13). Genes: fda (PCA10_03780, S6AEV1)
  beta-D-fructose 1,6-bisphosphate = D-glyceraldehyde 3-phosphate + dihydroxyacetone phosphate [RHEA:14729]

Sub-pathway: D-glyceraldehyde 3-phosphate from glycerone phosphate
Step 1 of 1: triose-phosphate isomerase (EC 5.3.1.1). Genes: tpiA (PCA10_49150, S6AIX4)
  D-glyceraldehyde 3-phosphate = dihydroxyacetone phosphate [RHEA:18585]

Sub-pathway: pyruvate from D-glyceraldehyde 3-phosphate
Step 2 of 5: phosphoglycerate kinase (EC 2.7.2.3). Genes: pgk (PCA10_03750, S6AC46)
  (2R)-3-phosphoglycerate + ATP = (2R)-3-phospho-glyceroyl phosphate + ADP [RHEA:14801]
Step 3 of 5: phosphoglycerate mutase (2,3-diphosphoglycerate-dependent) (EC 5.4.2.11); phosphoglycerate mutase (2,3-diphosphoglycerate-independent) (EC 5.4.2.12). Genes: gpmI (PCA10_53480, S6APN5)
  (2R)-2-phosphoglycerate = (2R)-3-phosphoglycerate [RHEA:15901]
Step 4 of 5: phosphopyruvate hydratase (EC 4.2.1.11). Genes: eno (PCA10_45140, S6AZ95)
  (2R)-2-phosphoglycerate = phosphoenolpyruvate + H2O [RHEA:10164]
Step 5 of 5: pyruvate kinase (EC 2.7.1.40). Genes: pyk (PCA10_19080, S6AHC0), pykA (PCA10_46450, S6AIA5)
  pyruvate + ATP = phosphoenolpyruvate + ADP + H(+) [RHEA:18157]
